EMBL GEMs Saccharomonospora cyanea NA 134: Membrane Metabolism
Organism: Saccharomonospora cyanea NA 134
3 reactions and 2 genes.
The model file names no subsystems; reactions are grouped by the subsystem or pathway that their identifiers have in BiGG, VMH, KEGG or MetaCyc, so a group may be only a fragment of its pathway.

1. FACOALPREPH
   ATP + Coenzyme A + Phthiocerol precursor -> AMP + Diphosphate + Phthiocerol precursor bound coenzyme A  (cytosol)
   Genes: WP_005457019.1

2. PREPTTA
   Acyl carrier protein + Phthiocerol precursor bound coenzyme A <-> Coenzyme A + Phthiocerol precursor bound ACP  (cytosol)

3. PREPHACPH
   H2O + Phthiocerol precursor bound ACP -> Acyl carrier protein + H+ + Phthiocerol precursor  (cytosol)
   Genes: WP_005457013.1